Spastic Ataxia 9, Autosomal Recessive
Mus musculus, Rat Genome Database disease ontology annotations

Identifier: DOID:9000187
Synonyms: SPAX9
Parent terms: is a spastic ataxia
Evidence codes: ISO sequence orthology

Genes annotated directly (1):
- Chp1 (calcineurin-like EF hand protein 1): ISO from OMIM
